Organism: Setaria viridis
Source: MapMan bin assignment (PLAZA 5.0)

Genes assigned to this bin (1):
- LOC117865238 (COP9 signalosome complex subunit 8)

MapMan bin: Protein homeostasis > ubiquitin-proteasome system > ubiquitin-fold protein deconjugation > RUB deconjugation > COP9 signalosome complex > component CSN8
Identifier: 19.2.3.3.1.8
Parent bin: Protein homeostasis > ubiquitin-proteasome system > ubiquitin-fold protein deconjugation > RUB deconjugation > COP9 signalosome complex
